Lipoprotein biosynthesis (signal peptide cleavage) in Dinghuibacter silviterrae

Class: Protein modification. Proteins placed by automatic annotation (unreviewed entries).

Other members. Genes: lspA (EDB95_0363, A0A4R8DPL2)
